# glomerulonephritis pathway

Organism: Canis lupus familiaris
Source: Rat Genome Database Pathway Ontology annotations
Evidence codes: ISO sequence orthology

Glomerulonephritis is accompanied by inflammation of the capillary loops in the glomeruli of the kidney. It occurs in acute, subacute, and chronic forms and may be secondary to hemolytic streptococcal infection. Evidence also supports possible immune or autoimmune mechanisms.

Genes annotated directly (2):
- ITGA8 (integrin subunit alpha 8): ISO PMID:10504498
- ITGB1 (integrin subunit beta 1): ISO PMID:9355070

Identifier: PW:0000302
Parent terms: is a kidney disease pathway
